One carbon pool by folate - Rhodophyticola sp. CCM32
KEGG pathway boo00670
Organism: Rhodophyticola sp. CCM32 (Prokaryotes > Bacteria > Alphaproteobacteria > Rhodophyticola)
Derived from the reference map by orthology, which does not show that the pathway is active here.
Class: Metabolism > Metabolism of cofactors and vitamins

## C1-unit interconversion, prokaryotes (module M00140, complete in this genome)
(1) Tetrahydrofolate <=> 5,10-Methylenetetrahydrofolate. 5,10-Methylenetetrahydrofolate + Glycine + H2O <=> Tetrahydrofolate + L-Serine (R00945, EC 2.1.2.1). Catalysed by glycine hydroxymethyltransferase: E2K80_11145.
(2) 5,10-Methylenetetrahydrofolate <=> 5,10-Methenyltetrahydrofolate. 5,10-Methylenetetrahydrofolate + NADP+ <=> 5,10-Methenyltetrahydrofolate + NADPH (R01220, EC 1.5.1.5). Catalysed by methylenetetrahydrofolate dehydrogenase (NADP+) / methenyltetrahydrofolate cyclohydrolase: folD (E2K80_11070), E2K80_11750, E2K80_11760.
(3) 5,10-Methenyltetrahydrofolate <=> 10-Formyltetrahydrofolate. 5,10-Methenyltetrahydrofolate + H2O <=> 10-Formyltetrahydrofolate + H+ (R01655, EC 3.5.4.9). Catalysed by methylenetetrahydrofolate dehydrogenase (NADP+) / methenyltetrahydrofolate cyclohydrolase: folD, E2K80_11750, E2K80_11760.
(4) 10-Formyltetrahydrofolate <=> Tetrahydrofolate. Tetrahydrofolate + Formate + ATP <=> ADP + Orthophosphate + 10-Formyltetrahydrofolate (R00943, EC 6.3.4.3). Catalysed by formate--tetrahydrofolate ligase: E2K80_11075.

## Betaine biosynthesis, choline => betaine (module M00555, complete in this genome)
(1) Choline => Betaine aldehyde. Choline + Acceptor <=> Betaine aldehyde + Reduced acceptor (R01025, EC 1.1.99.1). Catalysed by choline dehydrogenase: betA (E2K80_00200).
(2) Betaine aldehyde => Betaine. Betaine aldehyde + NAD+ + H2O <=> Betaine + NADH + 2 H+ (R02565, EC 1.2.1.8). Catalysed by betaine-aldehyde dehydrogenase: betB (E2K80_00195). Alternatively: Betaine aldehyde + NADP+ + H2O <=> Betaine + NADPH + 2 H+ (R02566, EC 1.2.1.8). Catalysed by betaine-aldehyde dehydrogenase: betB.

## Methionine degradation (module M00035, partly present)
(1) L-Methionine => S-Adenosyl-L-methionine. Orthophosphate + Diphosphate + S-Adenosyl-L-methionine <=> ATP + L-Methionine + H2O (R00177, EC 2.5.1.6). Catalysed by S-adenosylmethionine synthetase: E2K80_13190.
(2) S-Adenosyl-L-methionine => S-Adenosyl-L-homocysteine. S-Adenosyl-L-methionine + DNA cytosine <=> S-Adenosyl-L-homocysteine + 5-Methylcytosine in DNA (R04858, EC 2.1.1.37). Catalysed by DNA (cytosine-5)-methyltransferase 1: dcm (E2K80_00980), E2K80_08150, E2K80_12385.
(3) S-Adenosyl-L-homocysteine => L-Homocysteine. S-Adenosyl-L-homocysteine + H2O <=> Adenosine + L-Homocysteine (R00192, EC 3.13.2.1). Catalysed by adenosylhomocysteinase: E2K80_17995.
(4) L-Serine + L-Homocysteine => L-Cystathionine. Reaction R01290. No gene is listed for this step.

## Further reactions
- N,N-Dimethylglycine => Sarcosine. N,N-Dimethylglycine + Tetrahydrofolate + Electron-transferring flavoprotein <=> Sarcosine + 5,10-Methylenetetrahydrofolate + Reduced electron-transferring flavoprotein (R01565, EC 1.5.8.4). Catalysed by dimethylglycine dehydrogenase: E2K80_03410, E2K80_06725, E2K80_08300, E2K80_09280, E2K80_14235.
- 5-Methyltetrahydrofolate <=> Tetrahydrofolate. 5-Methyltetrahydrofolate + L-Homocysteine <=> Tetrahydrofolate + L-Methionine (R00946, EC 2.1.1.13). Catalysed by 5-methyltetrahydrofolate--homocysteine methyltransferase: E2K80_06260, bmt (E2K80_12585).
- Tetrahydrofolate <=> 5,10-Methylenetetrahydrofolate. [Protein]-S8-aminomethyldihydrolipoyllysine + Tetrahydrofolate <=> Dihydrolipoylprotein + 5,10-Methylenetetrahydrofolate + Ammonia (R04125, EC 2.1.2.10). Catalysed by glycine cleavage system T protein (aminomethyltransferase): gcvT (E2K80_18610).
- 5,10-Methylenetetrahydrofolate <=> Tetrahydrofolate. 5,10-Methylenetetrahydrofolate + dUMP + NADPH + H+ <=> Tetrahydrofolate + dTMP + NADP+ (R06613, EC 2.1.1.148). Catalysed by thymidylate synthase (FAD): E2K80_01485.
- 5,10-Methylenetetrahydrofolate => 5-Methyltetrahydrofolate. 5-Methyltetrahydrofolate + NAD+ <=> 5,10-Methylenetetrahydrofolate + NADH + H+ (R07168, EC 1.5.1.54). Catalysed by methylenetetrahydrofolate reductase (NADH): E2K80_06265, metF (E2K80_10060).
- 5,10-Methenyltetrahydrofolate => Folinic acid. Folinic acid <=> 5,10-Methenyltetrahydrofolate + H2O (R02300, EC 2.1.2.10). Catalysed by glycine cleavage system T protein (aminomethyltransferase): gcvT.
- Folinic acid => 5,10-Methenyltetrahydrofolate. ATP + Folinic acid + H+ <=> ADP + Orthophosphate + 5,10-Methenyltetrahydrofolate (R02301, EC 6.3.3.2). Catalysed by 5-formyltetrahydrofolate cyclo-ligase: E2K80_10240.
- 5,10-Methenyltetrahydrofolate => Tetrahydrofolate. 5'-Phosphoribosylglycinamide + 5,10-Methenyltetrahydrofolate + H2O <=> 5'-Phosphoribosyl-N-formylglycinamide + Tetrahydrofolate (R04326, EC 2.1.2.2). Catalysed by phosphoribosylglycinamide formyltransferase 1: E2K80_12700.
- 10-Formyltetrahydrofolate <=> Tetrahydrofolate. 10-Formyltetrahydrofolate + 5'-Phosphoribosylglycinamide <=> Tetrahydrofolate + 5'-Phosphoribosyl-N-formylglycinamide (R04325, EC 2.1.2.2). Catalysed by phosphoribosylglycinamide formyltransferase 1: E2K80_12700.
- 10-Formyltetrahydrofolate <=> Tetrahydrofolate. 10-Formyltetrahydrofolate + 1-(5'-Phosphoribosyl)-5-amino-4-imidazolecarboxamide <=> Tetrahydrofolate + 1-(5'-Phosphoribosyl)-5-formamido-4-imidazolecarboxamide (R04560, EC 2.1.2.3). Catalysed by phosphoribosylaminoimidazolecarboxamide formyltransferase / IMP cyclohydrolase: purH (E2K80_16815).

## Other genes on the map
- gcvP (E2K80_18625): aminomethyl-transferring glycine dehydrogenase [K00281; EC 1.4.4.2]
- lpdA (E2K80_02035): dihydrolipoyl dehydrogenase [K00382; EC 1.8.1.4]
- lpdA (E2K80_09785): dihydrolipoyl dehydrogenase [K00382; EC 1.8.1.4]
- gcvH (E2K80_18615): glycine cleavage system protein GcvH [K02437]

## Modules complete in this genome
- C1-unit interconversion, prokaryotes (M00140)
- Betaine biosynthesis, choline => betaine (M00555)
- Glycine cleavage system (M00621)
